# DNA replication - Scylla paramamosain (green mud crab)
KEGG pathway sprm03030
Organism: Scylla paramamosain (green mud crab) (Eukaryotes > Animals > other Arthropods > Crustaceans)
Genes are placed on KEGG's reference pathway by orthology. The organism may not use every step.
Only part of this genome's gene assignments is listed here.
Class: Genetic Information Processing > Replication and repair

[Genes]
* Mcm5 (135100485): DNA replication licensing factor MCM5 [K02209; EC 5.6.2.3]
* Mcm7 (135104390): DNA replication licensing factor MCM7 [K02210; EC 5.6.2.3]
* dpa (135113163): DNA replication licensing factor MCM4 [K02212; EC 5.6.2.3]
* DNApol-alpha180 (135099818): DNA polymerase alpha subunit A [K02320; EC 2.7.7.7]
* DNApol-alpha73 (135102274): DNA polymerase alpha subunit B [K02321]
* DNApol-epsilon255 (135089086): DNA polymerase epsilon subunit 1 [K02324; EC 2.7.7.7]
* DNApol-epsilon58 (135115493): DNA polymerase epsilon subunit 2 [K02325; EC 2.7.7.7]
* Chrac-14 (135102391): DNA polymerase epsilon subunit 3 [K02326; EC 2.7.7.7]
* PolD1 (135105179): DNA polymerase delta subunit 1 [K02327; EC 2.7.7.7]
* PolD2 (135091709): DNA polymerase delta subunit 2 [K02328]
* Mcm2 (135099932): DNA replication licensing factor MCM2 [K02540; EC 5.6.2.3]
* Mcm3 (135089058): DNA replication licensing factor MCM3 [K02541; EC 5.6.2.3]
* Mcm6 (135113036): DNA replication licensing factor MCM6 [K02542; EC 5.6.2.3]
* DNApol-alpha50 (135110107): DNA primase small subunit [K02684; EC 2.7.7.102]
* 135112149: ribonuclease HI [K03469; EC 3.1.26.4]
* PolE4 (135112309): DNA polymerase epsilon subunit 4 [K03506; EC 2.7.7.7]
* Fen1 (135094002): flap endonuclease-1 [K04799; EC 3.1.-.-]
* PCNA (135105621): proliferating cell nuclear antigen [K04802]
* RpA-70 (135107499): replication factor A1 [K07466]
* Dna2 (135095012): DNA replication ATP-dependent helicase/nuclease Dna2 [K10742; EC 5.6.2.3, 3.1.-.-]
* 135108350: ribonuclease H2 subunit A [K10743; EC 3.1.26.4]
* 135094493: ribonuclease H2 subunit B [K10744]
* 135100554: ribonuclease H2 subunit C [K10745]
* DNAlig1 (135091412): DNA ligase 1 [K10747; EC 6.5.1.1, 6.5.1.6, 6.5.1.7]
* Gnf1 (135104353): replication factor C subunit 1 [K10754]
